# TGFA
Organism: Macaca mulatta
Protein name: Protransforming growth factor alpha (Fragment)

Receptors in cell-cell communication lists:
1. EGFR (Epidermal growth factor receptor): listed by ConnectomeDB2025; inferred from the human pair; PMID 12297049, 3018723
2. ERBB2: listed by ConnectomeDB2025; inferred from the human pair; PMID 10918572
3. ERBB4: listed by ConnectomeDB2025; inferred from the human pair; PMID 10918572